Nitrogen metabolism - Marinovum algicola
KEGG pathway malg00910
Organism: Marinovum algicola (Prokaryotes > Bacteria > Alphaproteobacteria > Marinovum)
Genes are placed on KEGG's reference pathway by orthology. The organism may not use every step.
Class: Metabolism > Energy metabolism

[Assimilatory nitrate reduction, nitrate => ammonia (module M00531, complete in this genome)]
(1) Nitrate <=> Nitrite. Nitrite + Acceptor + H2O <=> Nitrate + Reduced acceptor (R00798, EC 1.7.99.-). Catalysed by nitrate reductase / nitrite oxidoreductase, alpha subunit: MALG_04638; nitrate reductase / nitrite oxidoreductase, beta subunit: MALG_04639; assimilatory nitrate reductase catalytic subunit: MALG_00892; nitrate reductase gamma subunit: MALG_04641.
(2) Nitrite => Ammonia. Ammonia + 3 NAD+ + 2 H2O <=> Nitrite + 3 NADH + 3 H+ (R00787, EC 1.7.1.4). Catalysed by nitrite reductase [NAD(P)H] small subunit: MALG_00893; nitrite reductase [NAD(P)H] large subunit: MALG_00894. Alternatively: Ammonia + 3 NADP+ + 2 H2O <=> Nitrite + 3 NADPH + 3 H+ (R00789, EC 1.7.1.4). Catalysed by nitrite reductase [NAD(P)H] small subunit: MALG_00893; nitrite reductase [NAD(P)H] large subunit: MALG_00894.

[Further reactions]
- Nitrate => Nitrite. Nitrate + Hydroquinone <=> Nitrite + Quinone + H2O (R09497, EC 1.7.5.1). Catalysed by nitrate reductase / nitrite oxidoreductase, alpha subunit: MALG_04638; nitrate reductase / nitrite oxidoreductase, beta subunit: MALG_04639; nitrate reductase gamma subunit: MALG_04641.
- Ammonia => L-Glutamine. ATP + L-Glutamate + Ammonia <=> ADP + Orthophosphate + L-Glutamine (R00253, EC 6.3.1.2). Catalysed by glutamine synthetase: MALG_04399, MALG_02213, MALG_02215, MALG_01506.
- L-Glutamate <=> Ammonia. L-Glutamate + NAD+ + H2O <=> 2-Oxoglutarate + Ammonia + NADH + H+ (R00243, EC 1.4.1.3). Catalysed by glutamate dehydrogenase (NAD(P)+): MALG_04033, MALG_02505.
- L-Glutamate <=> Ammonia. L-Glutamate + NADP+ + H2O <=> 2-Oxoglutarate + Ammonia + NADPH + H+ (R00248, EC 1.4.1.13, 1.4.1.3). Catalysed by glutamate dehydrogenase (NAD(P)+): MALG_04033, MALG_02505; glutamate synthase (NADPH) large chain: MALG_03225; glutamate synthase (NADPH) small chain: MALG_03226.
- L-Glutamine => L-Glutamate. 2 L-Glutamate + NADP+ <=> L-Glutamine + 2-Oxoglutarate + NADPH + H+ (R00114, EC 1.4.1.13). Catalysed by glutamate synthase (NADPH) large chain: MALG_03225; glutamate synthase (NADPH) small chain: MALG_03226.
- CO2 => HCO3-. HCO3- + H+ <=> CO2 + H2O (R10092, EC 4.2.1.1). Catalysed by carbonic anhydrase: MALG_04644, MALG_03128.
- 2-Nitropropane => Nitrite. Ethylnitronate + Oxygen + Reduced FMN <=> Acetaldehyde + Nitrite + FMN + H2O (R00025, EC 1.13.12.16). Catalysed by nitronate monooxygenase: MALG_03837.

[Other genes on the map]
- MALG_04637: nitrite extrusion protein (nitrite facilitator) [K02575]
- MALG_00898: ABC-type nitrate transport system, periplasmic component [K15576]
- MALG_00897: ABC-type nitrate transport system, permease component [K15577]
- MALG_00896: ABC-type nitrate transport system, ATPase component [K15578; EC 7.3.2.4]

[Modules complete in this genome]
- Assimilatory nitrate reduction, nitrate => ammonia (M00531)
